RNA processing > organelle machinery > pre-RNA splicing > plastidial RNA splicing > trans-splicing factor (EMB2654)
Arabidopsis thaliana, MapMan bin assignment (MapMan store resource 532)

Identifier: 16.6.1.1.5
Parent bin: RNA processing > organelle machinery > pre-RNA splicing > plastidial RNA splicing

Genes assigned to this bin (1):
- EMB2654 (Tetratricopeptide repeat (TPR)-like superfamily protein)
